MapMan bin: Coenzyme metabolism > molybdenum cofactor biosynthesis > molybdopterin biosynthesis > molybdopterin synthase complex
Species: Solanum tuberosum
Database: MapMan bin assignment (Mercator4 v7, UniTato)
Identifier: 7.1.2.2
Parent bin: Coenzyme metabolism > molybdenum cofactor biosynthesis > molybdopterin biosynthesis
Child terms with annotated genes: Coenzyme metabolism > molybdenum cofactor biosynthesis > molybdopterin biosynthesis > molybdopterin synthase complex > catalytic component *(CNX6) (1); Coenzyme metabolism > molybdenum cofactor biosynthesis > molybdopterin biosynthesis > molybdopterin synthase complex > sulfur carrier component *(CNX7) (1)

Coenzyme metabolism > molybdenum cofactor biosynthesis > molybdopterin biosynthesis > molybdopterin synthase complex > catalytic component *(CNX6) (1):
Soltu.DM.06G029000

Coenzyme metabolism > molybdenum cofactor biosynthesis > molybdopterin biosynthesis > molybdopterin synthase complex > sulfur carrier component *(CNX7) (1):
Soltu.DM.02G029810
